# Nutrient uptake > nitrogen assimilation > ammonium assimilation > glutamine synthetase activities > cytosolic glutamine synthetase (GLN1)

Organism: Zoysia japonica ssp. nagirizaki
Source: MapMan bin assignment (PLAZA 5.0)

Genes assigned to this bin (2):
- Zjn_sc00007.1.g05620.1.sm.mkhc
- Zjn_sc00002.1.g09820.1.sm.mkhc

Identifier: 25.1.4.1.1
Parent bin: Nutrient uptake > nitrogen assimilation > ammonium assimilation > glutamine synthetase activities
